L-histidine biosynthesis in Vagococcus penaei

Class: Amino-acid biosynthesis. Proteins placed by automatic annotation (unreviewed entries).

Sub-pathway: L-histidine from 5-phospho-alpha-D-ribose 1-diphosphate
Step 8 of 9: histidinol-phosphatase (EC 3.1.3.15). Genes: BW732_01065 (A0A1Q2D3K1)
  L-histidinol phosphate + H2O = L-histidinol + phosphate [RHEA:14465]
